EMBL GEMs Xenorhabdus doucetiae FRM16: Threonine and Lysine Metabolism
Organism: Xenorhabdus doucetiae FRM16
14 reactions and 18 genes.
The model file names no subsystems; reactions are grouped by the subsystem or pathway that their identifiers have in BiGG, VMH, KEGG or MetaCyc, so a group may be only a fragment of its pathway.

- L-Aspartate + ATP <=> 4-Phospho-L-aspartate + ADP in the cytosol. Aspartate kinase (EC 2.7.2.4), encoded by WP_045967978.1 or WP_045968772.1 or WP_045972450.1.
- L-Aspartate 4-semialdehyde + Nicotinamide adenine dinucleotide phosphate + Phosphate <=> 4-Phospho-L-aspartate + H+ + Nicotinamide adenine dinucleotide phosphate - reduced in the cytosol. Aspartate-semialdehyde dehydrogenase (EC 1.2.1.11), encoded by WP_045971530.1 or WP_045973255.1.
- L-Allo-threonine + Nicotinamide adenine dinucleotide phosphate <=> L-2-Amino-3-oxobutanoate + H+ + Nicotinamide adenine dinucleotide phosphate - reduced in the cytosol. L-allo-threonine dehydrogenase (EC 1.1.1.381), encoded by WP_045970827.1.
- L-Homoserine + Nicotinamide adenine dinucleotide phosphate <=> L-Aspartate 4-semialdehyde + H+ + Nicotinamide adenine dinucleotide phosphate - reduced in the cytosol. Homoserine dehydrogenase (NADPH) (EC 1.1.1.3), encoded by WP_045967978.1 or WP_045968772.1.
- L-Aspartate 4-semialdehyde + Pyruvate => 2,3-Dihydrodipicolinate + H+ + 2 H2O in the cytosol. Dihydrodipicolinate synthase, encoded by WP_045971184.1.
- 2,3-Dihydrodipicolinate + H+ + Nicotinamide adenine dinucleotide phosphate - reduced => Nicotinamide adenine dinucleotide phosphate + 2,3,4,5-Tetrahydrodipicolinate in the cytosol. Dihydrodipicolinate reductase (NADPH) (EC 1.3.1.26), encoded by WP_045968709.1.
- H2O + Succinyl-CoA + 2,3,4,5-Tetrahydrodipicolinate => Coenzyme A + N-Succinyl-2-L-amino-6-oxoheptanedioate in the cytosol. Tetrahydrodipicolinate succinylase (EC 2.3.1.117), encoded by WP_045972514.1.
- 2-Oxoglutarate + N-Succinyl-LL-2,6-diaminoheptanedioate <=> L-Glutamate + N-Succinyl-2-L-amino-6-oxoheptanedioate in the cytosol. Succinyldiaminopimelate transaminase (EC 2.6.1.17), encoded by WP_045973030.1 or WP_084721026.1.
- ATP + L-Homoserine => ADP + H+ + O-Phospho-L-homoserine in the cytosol. Homoserine kinase (EC 2.7.1.39), encoded by WP_045968770.1.
- H2O + O-Phospho-L-homoserine => Phosphate + L-Threonine in the cytosol. Threonine synthase (EC 4.2.3.1), encoded by WP_045968768.1.
- H2O + L-Threonine O-3-phosphate => Phosphate + L-Threonine in the periplasm. Phospho-L-threonine phosphatase (periplasmic) (EC 3.1.3), encoded by WP_045969994.1.
- H2O + N-Succinyl-LL-2,6-diaminoheptanedioate => LL-2,6-Diaminoheptanedioate + Succinate in the cytosol. Succinyl-diaminopimelate desuccinylase (EC 3.5.1.18), encoded by WP_045971170.1.
- LL-2,6-Diaminoheptanedioate <=> Meso-2,6-Diaminoheptanedioate in the cytosol. Diaminopimelate epimerase (EC 5.1.1.7), encoded by WP_045968168.1.
- Meso-2,6-Diaminoheptanedioate + H+ => CO2 + L-Lysine in the cytosol. Diaminopimelate decarboxylase (EC 4.1.1.20), encoded by WP_045969372.1 or WP_045970516.1.